# RNA biosynthesis > RNA polymerase III-dependent transcription > TFIIIb transcription factor complex > component BDP1

Organism: Calamus simplicifolius
Source: MapMan bin assignment (PLAZA 5.0)

Genes assigned to this bin (1):
- CALSI_Maker00048222

Identifier: 15.4.3.2
Parent bin: RNA biosynthesis > RNA polymerase III-dependent transcription > TFIIIb transcription factor complex
